A KEGG organism pathway
Organism: Pseudomonas fluorescens SBW25 (Prokaryotes > Bacteria > other Gammaproteobacteria > Pseudomonas)
Genes are placed on KEGG's reference pathway by orthology. The organism may not use every step.

Reaction sequence 1 (genes listed for only part of it):
1) Triacylglycerol => 1,2-Diacyl-sn-glycerol. Triacylglycerol + H2O <=> 1,2-Diacyl-sn-glycerol + Fatty acid (R02250, EC 3.1.1.3). Catalysed by triacylglycerol lipase: lipA (PFLU_0569).
2) 1,2-Diacyl-sn-glycerol => 1-Acylglycerol. 1,2-Diacyl-sn-glycerol + H2O <=> 1-Acylglycerol + Fatty acid (R02687, EC 3.1.1.3). Catalysed by triacylglycerol lipase: lipA.
3) 1-Acylglycerol => Glycerol. Reaction R01351. No gene is listed for this step.

Further reactions:
- sn-Glycerol 3-phosphate => 1-Acyl-sn-glycerol 3-phosphate. sn-Glycerol 3-phosphate + Acyl-CoA <=> 1-Acyl-sn-glycerol 3-phosphate + CoA (R00851, EC 2.3.1.15). Catalysed by glycerol-3-phosphate O-acyltransferase: PFLU_1255.
- 1-Acyl-sn-glycerol 3-phosphate => Phosphatidate. Phosphatidate + CoA <=> 1-Acyl-sn-glycerol 3-phosphate + Acyl-CoA (R02241, EC 2.3.1.51). Catalysed by 1-acyl-sn-glycerol-3-phosphate acyltransferase: PFLU_0008, PFLU_4658.
- Glycerol => sn-Glycerol 3-phosphate. ATP + Glycerol <=> ADP + sn-Glycerol 3-phosphate (R00847, EC 2.7.1.30). Catalysed by glycerol kinase: glpK (PFLU_1142), PFLU_3723.
- Acyl phosphate + sn-Glycerol 3-phosphate => 1-Acyl-sn-glycerol 3-phosphate. Acyl phosphate + sn-Glycerol 3-phosphate <=> 1-Acyl-sn-glycerol 3-phosphate + Orthophosphate (R12241, EC 2.3.1.275). Catalysed by acyl phosphate:glycerol-3-phosphate acyltransferase: PFLU_5588.
- 1,2-Diacyl-sn-glycerol => Phosphatidate. ATP + 1,2-Diacyl-sn-glycerol <=> ADP + Phosphatidate (R02240, EC 2.7.1.107). Catalysed by diacylglycerol kinase (ATP): dgkA (PFLU_1196).
- D-Glyceraldehyde <=> D-Glycerate. D-Glyceraldehyde + NAD+ + H2O <=> D-Glycerate + NADH + H+ (R01752, EC 1.2.1.3). Catalysed by aldehyde dehydrogenase (NAD+): PFLU_4056, PFLU_4112.
- D-Glycerate => 2-Phospho-D-glycerate. D-Glycerate + ATP <=> 2-Phospho-D-glycerate + ADP (R08572, EC 2.7.1.165). Catalysed by glycerate 2-kinase: PFLU_3004; glycerate 2-kinase: PFLU_1800.
- Glycerol <=> D-Glyceraldehyde. Glycerol + NADP+ <=> D-Glyceraldehyde + NADPH + H+ (R01041, EC 1.1.1.2). Catalysed by alcohol dehydrogenase (NADP+): PFLU_2410, PFLU_4680.
- Acyl-[acyl-carrier protein] => Acyl phosphate. Acyl-[acyl-carrier protein] + Orthophosphate <=> Acyl phosphate + Acyl-carrier protein (R12240, EC 2.3.1.274). Catalysed by phosphate acyltransferase: PFLU_4707.

The pathway described above: Glycerolipid metabolism - Pseudomonas fluorescens SBW25
KEGG pathway pfs00561
Class: Metabolism > Lipid metabolism
